Folate transport and metabolism - Bordetella hinzii
KEGG pathway bhz04981
Organism: Bordetella hinzii (Prokaryotes > Bacteria > Betaproteobacteria > Bordetella)
The steps and any description are KEGG's general ones. This genome's genes are matched to them by orthology.
Class: Organismal Systems > Digestive system

## Genes
  ACR54_00201: 5-formyltetrahydrofolate cyclo-ligase family protein [K01934; EC 6.3.3.2]
  dhfrIII (ACR54_00711): Dihydrofolate reductase type 3 [K00287; EC 1.5.1.3]
  glyA2_1 (ACR54_00474): Serine hydroxymethyltransferase 2 [K00600; EC 2.1.2.1]
  glyA2_2 (ACR54_04068): Serine hydroxymethyltransferase 2 [K00600; EC 2.1.2.1]
  thyA (ACR54_00712): Thymidylate synthase [K00560; EC 2.1.1.45]
  metH (ACR54_04190): Methionine synthase [K00548; EC 2.1.1.13]
